Arginine and proline metabolism in Escherichia coli ERR2221113
Subsystem of AGORA2 Escherichia coli ERR2221113, a genome-scale metabolic model of Escherichia coli ERR2221113, version 2.01. It holds 34 reactions and 28 genes.

1. 5-deoxyadenosine nuclosidase (5DOAN)
   5-Deoxyadenosine + H2O → 5-deoxyribose + Adenine  (cytosol)

2. acetylglutamate kinase (ACGK), EC 2.7.2.8
   N-acetyl-L-glutamate(2-) + ATP → N-acetyl-L-gamma-glutamyl phosphate(3-) + ADP  (cytosol)
   Genes: ERR2221113.contigs.RAST.CDS.2727
   MetaNetX MNXR382

3. Trans-aconitate methyltransferase (ACONMT), EC 2.1.1.144
   trans-Aconitate + S-Adenosyl-L-methionine → E-3-carboxy-2-pentenedioate 6-methyl ester + S-Adenosyl-L-homocysteine  (cytosol)
   Genes: ERR2221113.contigs.RAST.CDS.1528
   MetaNetX MNXR441

4. acetylornithine transaminase (ACOTA), EC 2.6.1.11
   N(2)-acetyl-L-ornithine + 2-Oxoglutarate ⇌ 2-acetamido-5-oxopentanoate + L-glutamate  (cytosol)
   Genes: ERR2221113.contigs.RAST.CDS.4412
   MetaNetX MNXR30610

5. glutamate 5-kinase (GLU5K), EC 2.7.2.11
   ATP + L-glutamate → ADP + L-Glutamate 5-phosphate  (cytosol)
   Genes: ERR2221113.contigs.RAST.CDS.3827
   MetaNetX MNXR32778

6. Glutamate-5-semialdehyde dehydrogenase, reversible (G5SDr), EC 1.2.1.41
   L-Glutamate 5-phosphate + H+ + NADPH ⇌ L-Glutamate 5-semialdehyde + NADP+ + phosphate  (cytosol)
   Genes: ERR2221113.contigs.RAST.CDS.3826
   MetaNetX MNXR2454

7. Adenosylmethionine Decarboxylase (ADMDC), EC 4.1.1.50
   S-Adenosyl-L-methionine + H+ → S-Adenosylmethioninamine + CO2  (cytosol)
   Genes: ERR2221113.contigs.RAST.CDS.4880
   Rhea 15984; KEGG R00178; MetaNetX MNXR95455

8. allophanate hydrolase (ALPHNH), EC 3.5.1.54
   Allophanate + H2O + 3 H+ → 2 CO2 + 2 Ammonium  (cytosol)
   Genes: ERR2221113.contigs.RAST.CDS.287 and ERR2221113.contigs.RAST.CDS.286
   MetaNetX MNXR81667

9. amidase (AMID), EC 3.5.1.4
   4-Guanidinobutanamide + H2O → 4-Guanidinobutanoate + Ammonium  (cytosol)
   Genes: ERR2221113.contigs.RAST.CDS.3849
   MetaNetX MNXR81677

10. amidase (AMID2), EC 3.5.1.4
   H2O + 2-Phenylacetamide → Ammonium + phenylacetate  (cytosol)
   Genes: ERR2221113.contigs.RAST.CDS.3849
   MetaNetX MNXR81678

11. amidase (AMID4), EC 3.5.1.4
   Acetamide + H2O → Acetate + Ammonium  (cytosol)
   Genes: ERR2221113.contigs.RAST.CDS.3849
   MetaNetX MNXR81680

12. amidase (AMID5), EC 3.5.1.4
   Acrylamide + H2O → acrylate + Ammonium  (cytosol)
   Genes: ERR2221113.contigs.RAST.CDS.3849
   MetaNetX MNXR81681

13. arginine decarboxylase (ARGDC), EC 4.1.1.19
   L-arginine + H+ → agmatinium(2+) + CO2  (cytosol)
   Genes: ERR2221113.contigs.RAST.CDS.2800 or ERR2221113.contigs.RAST.CDS.4621
   MetaNetX MNXR778

14. agmatinase (AGMT), EC 3.5.3.11
   agmatinium(2+) + H2O → Putrescine + Urea  (cytosol)
   Genes: ERR2221113.contigs.RAST.CDS.4619
   MetaNetX MNXR558

15. Putrescine Transaminase (PTRCTA), EC 2.6.1.29
   2-Oxoglutarate + Putrescine → 4-Aminobutanal + L-glutamate  (cytosol)
   Genes: ERR2221113.contigs.RAST.CDS.2337
   MetaNetX MNXR32288

16. Arginine succinyltransferase (AST), EC 2.3.1.109
   L-arginine + Succinyl-CoA → CoA + H+ + N2-Succinyl-L-arginine  (cytosol)
   Genes: ERR2221113.contigs.RAST.CDS.2638
   MetaNetX MNXR879

17. Succinylarginine dihydrolase (SADH), EC 2.6.1.69
   2 H2O + 2 H+ + N2-Succinyl-L-arginine → CO2 + 2 Ammonium + N2-Succinyl-L-ornithine  (cytosol)
   Genes: ERR2221113.contigs.RAST.CDS.2640
   MetaNetX MNXR84149

18. Succinylornithine transaminase (SOTA), EC 2.6.1.81
   2-Oxoglutarate + N2-Succinyl-L-ornithine → L-glutamate + N2-Succinyl-L-glutamate 5-semialdehyde  (cytosol)
   Genes: ERR2221113.contigs.RAST.CDS.2637
   MetaNetX MNXR32423

19. Succinylglutamic semialdehyde dehydrogenase (SGSAD), EC 1.2.1.71
   H2O + NAD+ + N2-Succinyl-L-glutamate 5-semialdehyde → 2 H+ + NADH + N2-Succinyl-L-glutamate  (cytosol)
   Genes: ERR2221113.contigs.RAST.CDS.2639
   MetaNetX MNXR4831

20. Succinylglutamate desuccinylase (SGDS), EC 3.5.1.96
   H2O + N2-Succinyl-L-glutamate → L-glutamate + Succinate  (cytosol)
   Genes: ERR2221113.contigs.RAST.CDS.2641
   MetaNetX MNXR32394

21. Carbamate kinase (CBMK)
   ATP + CO2 + Ammonium → ADP + Carbamoyl phosphate + 2 H+  (cytosol)
   Genes: ERR2221113.contigs.RAST.CDS.3784 or ERR2221113.contigs.RAST.CDS.659

22. L-Erythro-4-Hydroxyglutamate:2-Oxoglutarate Aminotransferase (EHGLAT), EC 2.6.1.1
   2-Oxoglutarate + erythro-4-hydroxy-L-glutamate(1-) → 4-hydroxy-2-oxoglutarate(2-) + L-glutamate  (cytosol)
   Genes: ERR2221113.contigs.RAST.CDS.2268
   MetaNetX MNXR33771

23. 2-dehydro-3-deoxy-phosphogluconate aldolase (DDPGA), EC 4.1.2.14
   4-hydroxy-2-oxoglutarate(2-) ⇌ glyoxylate + Pyruvate  (cytosol)
   Genes: ERR2221113.contigs.RAST.CDS.1936 and ERR2221113.contigs.RAST.CDS.1936
   MetaNetX MNXR1487

24. gamma-glutamyl-gamma aminobutyric acid dehydrogenase (GGGABADr), EC 1.2.1.-
   gamma-glutamyl-gamma-butyraldehyde + H2O + NADP+ ⇌ gamma-glutamyl-gamma aminobutyric acid + 2 H+ + NADPH  (cytosol)
   Genes: ERR2221113.contigs.RAST.CDS.2478
   MetaNetX MNXR2598

25. Gamma-glutamyl-gamma aminobutyric acid dehydrogenase, NAD (GGGABARr), EC 1.2.1.-
   gamma-glutamyl-gamma-butyraldehyde + H2O + NAD+ ⇌ gamma-glutamyl-gamma aminobutyric acid + 2 H+ + NADH  (cytosol)
   Genes: ERR2221113.contigs.RAST.CDS.2478
   MetaNetX MNXR85589

26. methylthioadenosine nucleosidase (MTAN), EC 3.2.2.16
   5-Methylthioadenosine + H2O → 5-Methylthio-D-ribose + Adenine  (cytosol)
   Genes: ERR2221113.contigs.RAST.CDS.4837 and ERR2221113.contigs.RAST.CDS.4837
   MetaNetX MNXR3638

27. L-ProlineNADP+ 5-oxidoreductase (P5CRyr), EC 1.5.1.2
   NADP+ + L-proline ⇌ 1-Pyrroline-5-carboxylate + 2 H+ + NADPH  (cytosol)
   Genes: ERR2221113.contigs.RAST.CDS.1615
   MetaNetX MNXR7299

28. L-ProlineNAD+ 5-Oxidoreductase (PRO1x), EC 1.5.1.2, 1.5.99.8
   NAD+ + L-proline → 1-Pyrroline-5-carboxylate + 2 H+ + NADH  (cytosol)
   Genes: ERR2221113.contigs.RAST.CDS.1615
   Rhea 14108; KEGG R01248; MetaNetX MNXR102303

29. Proline Dehydrogenase (PROD2), EC 1.5.-.-, 1.5.99.8
   FAD + L-proline → 1-Pyrroline-5-carboxylate + FADH2 + H+  (cytosol)
   Genes: ERR2221113.contigs.RAST.CDS.382
   KEGG R10507; MetaNetX MNXR103187

30. Proline dehydrogenase (trans-4-Hydroxy-L-proline) (PROD3), EC 1.5.99.8
   trans-4-hydroxy-L-proline + FAD ⇌ L-1-Pyrroline-3-hydroxy-5-carboxylate + FADH2 + H+  (cytosol)
   Genes: ERR2221113.contigs.RAST.CDS.382
   MetaNetX MNXR85051

31. Glutathionylspermidine amidase (GSPMDA), EC 3.5.1.78
   Glutathionylspermidine + H2O → Reduced glutathione + Spermidine  (cytosol)
   Genes: ERR2221113.contigs.RAST.CDS.1223
   MetaNetX MNXR2822

32. Glutathionylspermidine synthetase (GSPMDS), EC 6.3.1.8
   ATP + Reduced glutathione + Spermidine → ADP + Glutathionylspermidine + H+ + phosphate  (cytosol)
   Genes: ERR2221113.contigs.RAST.CDS.1223
   MetaNetX MNXR2823

33. Spermidine acetyltransferase (SPMDAT1), EC 2.3.1.57
   Acetyl-CoA + Spermidine → N(1)-acetylspermidinium(2+) + CoA + H+  (cytosol)
   Genes: ERR2221113.contigs.RAST.CDS.1314
   MetaNetX MNXR104491

34. Spermidine acetyltransferase (N8) (SPMDAT2), EC 2.3.1.57, 2.6.1.29
   Acetyl-CoA + Spermidine → CoA + H+ + N(8)-acetylspermidinium(2+)  (cytosol)
   Genes: ERR2221113.contigs.RAST.CDS.1314
   MetaNetX MNXR104492